Dimethylallyl diphosphate biosynthesis in Solimonas aquatica

Class: Isoprenoid biosynthesis. Proteins placed by automatic annotation (unreviewed entries).

Sub-pathway: dimethylallyl diphosphate from (2E)-4-hydroxy-3-methylbutenyl diphosphate
Step 1 of 1: 4-hydroxy-3-methylbut-2-enyl diphosphate reductase (EC 1.17.7.4). Genes: ispH (SAMN04488038_104109, A0A1H9DNW9)
  isopentenyl diphosphate + 2 oxidized [2Fe-2S]-[ferredoxin] + H2O = (2E)-4-hydroxy-3-methylbut-2-enyl diphosphate + 2 reduced [2Fe-2S]-[ferredoxin] + 2 H(+) [RHEA:24488]
  dimethylallyl diphosphate + 2 oxidized [2Fe-2S]-[ferredoxin] + H2O = (2E)-4-hydroxy-3-methylbut-2-enyl diphosphate + 2 reduced [2Fe-2S]-[ferredoxin] + 2 H(+) [RHEA:24825]
